Dimethylallyl diphosphate biosynthesis in Microbacterium schleiferi

Class: Isoprenoid biosynthesis. Proteins placed by automatic annotation (unreviewed entries).

Sub-pathway: dimethylallyl diphosphate from (2E)-4-hydroxy-3-methylbutenyl diphosphate
Step 1 of 1: 4-hydroxy-3-methylbut-2-enyl diphosphate reductase (EC 1.17.7.4). Genes: ispH (IT882_10700, A0A7S8MW50)
  dimethylallyl diphosphate + 2 oxidized [2Fe-2S]-[ferredoxin] + H2O = (2E)-4-hydroxy-3-methylbut-2-enyl diphosphate + 2 reduced [2Fe-2S]-[ferredoxin] + 2 H(+) [RHEA:24825]
  isopentenyl diphosphate + 2 oxidized [2Fe-2S]-[ferredoxin] + H2O = (2E)-4-hydroxy-3-methylbut-2-enyl diphosphate + 2 reduced [2Fe-2S]-[ferredoxin] + 2 H(+) [RHEA:24488]

Sub-pathway: dimethylallyl diphosphate from isopentenyl diphosphate
Step 1 of 1: isopentenyl-diphosphate Delta-isomerase (EC 5.3.3.2). Genes: idi (IT882_10300, A0A7S8MWI6)
  isopentenyl diphosphate = dimethylallyl diphosphate [RHEA:23284]
